Organism: Lysinibacter cavernae. Proteins placed by automatic annotation (unreviewed entries).

Member: glucose-1-phosphate adenylyltransferase (EC 2.7.7.27). Genes: glgC (FHX76_000675, A0A7X5TTN2)
  alpha-D-glucose 1-phosphate + ATP + H(+) = ADP-alpha-D-glucose + diphosphate [RHEA:12120]
Other members. Genes: glgB (FHX76_000306, A0A7X5QYQ5)

Pathway: glycogen biosynthesis (glycan biosynthesis) in Lysinibacter cavernae.
